Cobalamine/B12 biosynthesis in Solitalea canadensis DSM 3403

Genome GCF_000242635.2 (Bacteroidota); 2 of 24 orthologous groups present.

- CysG, Uroporphyrinogen-III C-methyltransferase (COG0007; EC 2.1.1.107): SOLCA_RS09735 (WP_014680274.1, 242 aa), SOLCA_RS11155 (WP_014680549.1, 260 aa)
- PduO, Cob(II)alamin adenosyltransferase (COG2096; EC 2.5.1.17): SOLCA_RS10255 (WP_014680378.1, 182 aa)
Not found in this genome: CobF (COG2243), CobJ (COG1010), CobM (COG2875), CobK (COG2099), CobL (COG2241), CobL (COG2242), CobH (COG2082), CobB (COG1797), CobN (COG1429), CobT2 (COG4547), BtuR (COG2109), CobQ (COG1492), CbiB (COG1270), CobY (COG2266), CobU (COG2087), CobS (COG0368), CbiK (COG4822), SirB (COG2138), CbiG (COG2073), CbiD (COG1903), CobT (COG2038), CbiZ (COG1865)
